Organism: Triticum aestivum
Source: MapMan bin assignment (PLAZA 5.0)

Subunit alpha (5):
LOC123103747, LOC123121530, LOC123111963, LOC123134599, LOC123131026

Subunit beta (6):
- LOC123119880 (phenylalanine--tRNA ligase beta subunit, cytoplasmic)
- LOC123181485 (phenylalanine--tRNA ligase beta subunit, cytoplasmic)
- LOC123110861 (phenylalanine--tRNA ligase beta subunit, cytoplasmic)
- LOC123102682 (phenylalanine--tRNA ligase beta subunit, cytoplasmic)
- LOC123126274 (phenylalanine--tRNA ligase beta subunit, cytoplasmic)
- LOC123050526 (phenylalanine--tRNA ligase beta subunit, cytoplasmic)

MapMan bin: Protein biosynthesis > aminoacyl-tRNA synthetase activities > phenylalanine-tRNA ligase heterodimer
Identifier: 17.2.16
Parent bin: Protein biosynthesis > aminoacyl-tRNA synthetase activities
Child terms with annotated genes: Protein biosynthesis > aminoacyl-tRNA synthetase activities > phenylalanine-tRNA ligase heterodimer > subunit alpha (5); Protein biosynthesis > aminoacyl-tRNA synthetase activities > phenylalanine-tRNA ligase heterodimer > subunit beta (6)
